Mismatch repair - Streptococcus intermedius JTH08
KEGG pathway sie03430
Organism: Streptococcus intermedius JTH08 (Prokaryotes > Bacteria > Bacilli > Streptococcus)
The steps and any description are KEGG's general ones. This genome's genes are matched to them by orthology.
Class: Genetic Information Processing > Replication and repair

Genes
* hexA (SCIM_1622): DNA mismatch repair protein HexA [K03555]
* mutS2 (SCIM_0196): DNA mismatch repair protein [K07456]
* hexB (SCIM_1604): DNA mismatch repair protein HexB [K03572]
* pcrA (SCIM_1060): ATP-dependent DNA helicase [K03657; EC 5.6.2.4]
* xseA (SCIM_1178): exodeoxyribonuclease VII large subunit [K03601; EC 3.1.11.6]
* recJ (SCIM_1066): single-stranded DNA-specific exonuclease [K07462; EC 3.1.-.-]
* ssb2 (SCIM_1465): single-strand DNA-binding protein [K03111]
* SCIM_0258: single-strand binding protein [K03111]
* SCIM_0762: conserved hypothetical protein [K03111]
* SCIM_0783: hypothetical protein [K03111]
* dnaE (SCIM_1065): DNA-polymerase III alpha-chain [K02337; EC 2.7.7.7]
* polC (SCIM_1401): DNA polymerase III [K03763; EC 2.7.7.7]
* dnaN (SCIM_0002): DNA polymerase III subunit beta [K02338; EC 2.7.7.7]
* SCIM_0492: conserved hypothetical protein [K02340; EC 2.7.7.7]
* SCIM_0444: DNA polymerase III delta' subunit homolog [K02341; EC 2.7.7.7]
* ligA (SCIM_0894): DNA ligase [K01972; EC 6.5.1.2]
* SCIM_0737: methyltransferase [K06223; EC 2.1.1.72]
